CTP biosynthesis via de novo pathway in Panacagrimonas perspica

Class: Pyrimidine metabolism. Proteins placed by automatic annotation (unreviewed entries).

Sub-pathway: UDP from UMP (UMPK route)
Step 1 of 1: UMP kinase (EC 2.7.4.22). Genes: pyrH (DFR24_0574, A0A4R7PCF7)
  UMP + ATP = UDP + ADP [RHEA:24400]

Sub-pathway: CTP from UDP
Step 2 of 2: CTP synthase (glutamine hydrolyzing) (EC 6.3.4.2). Genes: pyrG (DFR24_1807, A0A4R7PF53)
  UTP + L-glutamine + ATP + H2O = CTP + L-glutamate + ADP + phosphate + 2 H(+) [RHEA:26426]
  UTP + NH4(+) + ATP = CTP + ADP + phosphate + 2 H(+) [RHEA:16597]
  L-glutamine + H2O = L-glutamate + NH4(+) [RHEA:15889]
